Pathway: Nitrogen metabolism - Crassaminicella indica
KEGG pathway cras00910
Organism: Crassaminicella indica (Prokaryotes > Bacteria > Clostridia > Crassaminicella)
Derived from the reference map by orthology, which does not show that the pathway is active here.
Class: Metabolism > Energy metabolism

The biological process of the nitrogen cycle is a complex interplay among different microorganisms catalyzing different reactions, where nitrogen is found in various oxidation states ranging from +5 in nitrate to -3 in ammonia. The core nitrogen cycle involves four reduction pathways and two oxidation pathways. Nitrogen fixation is the process of reducing atmospheric molecular nitrogen to ammonia, a biologically useful reduced form incorporated into amino acids and other vital compounds. The ability of fixing atmospheric nitrogen by the nitrogenase enzyme complex is present in restricted prokaryotes (diazotrophs). The other reduction pathways are assimilatory nitrate reduction and dissimilatory nitrate reduction both for conversion to ammonia, and denitrification. Denitrification is a respiration in which nitrate or nitrite is reduced as a terminal electron acceptor under low oxygen or anoxic conditions, producing gaseous nitrogen compounds (N2, NO and N2O) to the atmosphere. The two oxidation pathways are nitrification and anaerobic ammonium oxidation (anammox). Nitrification is the oxidation of ammonia (NH3) with oxygen into nitrite followed by the oxidation of nitrite into nitrate. The first step is performed by ammonia-oxidizing microorganisms (e.g., Nitrosomonas and Nitrosococcus) and the second step by nitrite-oxidizing microorganisms (e.g., Nitrobacter). Anammox is a biochemical process of oxidizing ammonium (NH4+) into dinitrogen gas (N2) using nitrite as an electron acceptor. It occurs in the anammoxosome, a membrane bound compartment inside the cytoplasm, of anammox bacteria (e.g., Planctomycetes).

## Reactions
* Ammonia => L-Glutamine. ATP + L-Glutamate + Ammonia <=> ADP + Orthophosphate + L-Glutamine (R00253, EC 6.3.1.2). Catalysed by glutamine synthetase: KVH43_01105, glnA (KVH43_01305).
* L-Glutamate <=> Ammonia. L-Glutamate + NADP+ + H2O <=> 2-Oxoglutarate + Ammonia + NADPH + H+ (R00248, EC 1.4.1.13, 1.4.1.4). Catalysed by glutamate dehydrogenase (NADP+): gdhA (KVH43_01905), gdhA (KVH43_07420); glutamate synthase (NADPH) small chain: KVH43_02105.
* L-Glutamine => L-Glutamate. 2 L-Glutamate + NADP+ <=> L-Glutamine + 2-Oxoglutarate + NADPH + H+ (R00114, EC 1.4.1.13). Catalysed by glutamate synthase (NADPH) small chain: KVH43_02105.
* Hydroxylamine => Ammonia. Ammonia + NAD+ + H2O <=> Hydroxylamine + NADH + H+ (R00143, EC 1.7.99.1). Catalysed by hydroxylamine reductase: hcp (KVH43_08300).
* 2-Nitropropane => Nitrite. Ethylnitronate + Oxygen + Reduced FMN <=> Acetaldehyde + Nitrite + FMN + H2O (R00025, EC 1.13.12.16). Catalysed by nitronate monooxygenase: KVH43_05815.
